Ptpro
Organism: Mus musculus (translated from human by orthology)
Modification: phosphorylation
Protein name: Receptor-type tyrosine-protein phosphatase O

Substrates and sites (the sources may list a subunit or partner of the modifying enzyme):
Epha4: Tyr602 [KEA; PMID 11136979]